Glycerolipid metabolism - Pseudogemmobacter blasticus
KEGG pathway rbl00561
Organism: Pseudogemmobacter blasticus (Prokaryotes > Bacteria > Alphaproteobacteria > Pseudogemmobacter)
Genes are placed on KEGG's reference pathway by orthology. The organism may not use every step.
Class: Metabolism > Lipid metabolism

Reactions:
* sn-Glycerol 3-phosphate => 1-Acyl-sn-glycerol 3-phosphate. sn-Glycerol 3-phosphate + Acyl-CoA <=> 1-Acyl-sn-glycerol 3-phosphate + CoA (R00851, EC 2.3.1.15). Catalysed by glycerol-3-phosphate O-acyltransferase: B6K69_07520.
* 1-Acyl-sn-glycerol 3-phosphate => Phosphatidate. Phosphatidate + CoA <=> 1-Acyl-sn-glycerol 3-phosphate + Acyl-CoA (R02241, EC 2.3.1.51). Catalysed by 1-acyl-sn-glycerol-3-phosphate acyltransferase: B6K69_09660.
* Glycerol => sn-Glycerol 3-phosphate. ATP + Glycerol <=> ADP + sn-Glycerol 3-phosphate (R00847, EC 2.7.1.30). Catalysed by glycerol kinase: B6K69_09165.
* Acyl phosphate + sn-Glycerol 3-phosphate => 1-Acyl-sn-glycerol 3-phosphate. Acyl phosphate + sn-Glycerol 3-phosphate <=> 1-Acyl-sn-glycerol 3-phosphate + Orthophosphate (R12241, EC 2.3.1.275). Catalysed by acyl phosphate:glycerol-3-phosphate acyltransferase: B6K69_14075.
* 1,2-Diacyl-sn-glycerol => Phosphatidate. ATP + 1,2-Diacyl-sn-glycerol <=> ADP + Phosphatidate (R02240, EC 2.7.1.107). Catalysed by diacylglycerol kinase (ATP): B6K69_06010, B6K69_06925.
* Glycerone => Glycerone phosphate. ATP + Glycerone <=> ADP + Glycerone phosphate (R01011, EC 2.7.1.29). Catalysed by glycerone kinase: B6K69_16225.
* D-Glyceraldehyde <=> D-Glycerate. D-Glyceraldehyde + NAD+ + H2O <=> D-Glycerate + NADH + H+ (R01752, EC 1.2.1.3). Catalysed by aldehyde dehydrogenase (NAD+): B6K69_00150, B6K69_09005, B6K69_13225, B6K69_16785.
* D-Glycerate => 2-Phospho-D-glycerate. D-Glycerate + ATP <=> 2-Phospho-D-glycerate + ADP (R08572, EC 2.7.1.165). Catalysed by glycerate 2-kinase: B6K69_13675.
* Acyl-[acyl-carrier protein] => Acyl phosphate. Acyl-[acyl-carrier protein] + Orthophosphate <=> Acyl phosphate + Acyl-carrier protein (R12240, EC 2.3.1.274). Catalysed by phosphate acyltransferase: B6K69_01295.

Other genes on the map:
* B6K69_17515: ceramide glucosyltransferase [K29114; EC 2.4.1.-]
